DTTP biosynthesis in Dasyornis broadbenti

Class: Pyrimidine metabolism. Proteins placed by automatic annotation (unreviewed entries).

Member: thymidylate synthase (EC 2.1.1.45). Genes: Tyms (DASBRO_R08746, A0A7K6HXS3)
  dUMP + (6R)-5,10-methylene-5,6,7,8-tetrahydrofolate = 7,8-dihydrofolate + dTMP [RHEA:12104]
